Gut microbiome atlas model msp_1272: Pyrimidine metabolism
Organism: unclassified Muribaculaceae (metagenomic species pangenome msp_1272)
37 reactions.
The model file names no subsystems; reactions are grouped by the subsystem or pathway that their identifiers have in BiGG, VMH, KEGG or MetaCyc, so a group may be only a fragment of its pathway.

1. rxn00107, EC 2.7.4.6
   ATP + 2'-Deoxy-5-hydroxymethylcytidine-5'-diphosphate ⇌ ADP + 2'-Deoxy-5-hydroxymethylcytidine-5'-triphosphate  (cytosol)

2. ATP:nucleoside-diphosphate phosphatransferase (rxn00117), EC 2.7.4.6
   ATP + UDP ⇌ ADP + UTP  (cytosol)

3. UTP:cytidine 5'-phosphotransferase (rxn00368), EC 2.7.1.48
   UTP + Cytidine → UDP + CMP  (cytosol)

4. UTP:ammonia ligase(ADP-forming) (rxn00410), EC 6.3.4.2
   ATP + NH3 + UTP ⇌ ADP + Phosphate + CTP + 2 H+  (cytosol)

5. ATP:nucleoside-diphosphate phosphatransferase (rxn00409), EC 2.7.4.6
   ATP + CDP ⇌ ADP + CTP  (cytosol)

6. UTP:ammonia ligase(ADP-forming) (rxn00412), EC 6.3.4.2
   H2O + ATP + L-Glutamine + UTP → ADP + Phosphate + L-Glutamate + CTP + 2 H+  (cytosol)

7. UTP:uridine 5'-phosphotransferase (rxn00712), EC 2.7.1.48
   UTP + Uridine → UDP + UMP  (cytosol)

8. ATP:nucleoside-phosphate phosphotransferase (rxn00119), EC 2.7.4.4, 2.7.4.14, 2.7.4.22, 2.7.4.-
   ATP + UMP ⇌ ADP + UDP  (cytosol)

9. Uridine 5'-monophosphate phosphohydrolase (rxn00708), EC 3.1.3.5, 3.1.3.5
   H2O + UMP → Phosphate + H+ + Uridine  (cytosol)

10. ATP:uridine 5'-phosphotransferase (rxn00709), EC 2.7.1.48
   ATP + Uridine → ADP + UMP  (cytosol)

11. Orotidine-5'-phosphate carboxy-lyase (rxn00710), EC 4.1.1.23
   H+ + Orotidylic acid ⇌ CO2 + UMP  (cytosol)

12. GTP:uridine 5'-phosphotransferase (rxn00713), EC 2.7.1.48
   GTP + Uridine → GDP + UMP  (cytosol)

13. ITP:uridine 5'-phosphotransferase (rxn00715), EC 2.7.1.48
   ITP + Uridine → IDP + UMP  (cytosol)

14. dGTP:uridine 5'-phosphotransferase (rxn01370), EC 2.7.1.48
   dGTP + Uridine → UMP + dGDP  (cytosol)

15. dUTP:uridine 5'-phosphotransferase (rxn01679), EC 2.7.1.48
   Uridine + dUTP → UMP + dUDP  (cytosol)

16. ATP:nucleoside-diphosphate phosphatransferase (rxn01678), EC 2.7.4.6
   ATP + dUDP ⇌ ADP + dUTP  (cytosol)

17. dUTP nucleotidohydrolase (rxn01519), EC 3.6.1.19, 3.6.1.23
   H2O + dUTP → PPi + dUMP  (cytosol)

18. 5'-nucleotidase (dUMP) (rxn01521), EC 3.1.3.5, 3.1.3.5
   H2O + dUMP → Phosphate + H+ + Deoxyuridine  (cytosol)

19. ATP:deoxyuridine 5'-phosphotransferase (rxn01518), EC 2.7.1.21
   ATP + Deoxyuridine → ADP + dUMP  (cytosol)

20. deoxyuridine:orthophosphate 2-deoxy-D-ribosyltransferase (rxn01799), EC 2.4.2.1, 2.4.2.4, 2.4.2.23, 2.4.2.2
   Phosphate + H+ + Deoxyuridine ⇌ Uracil + deoxyribose-1-phosphate  (cytosol)

21. UMP:pyrophosphate phosphoribosyltransferase (rxn00711), EC 2.4.2.9
   Uracil + PRPP → PPi + UMP  (cytosol)

22. dUTP:cytidine 5'-phosphotransferase (rxn01706), EC 2.7.1.48
   dUTP + Cytidine → CMP + dUDP  (cytosol)

23. Ribonucleotide reductase: UTP (rxn05236), EC 1.17.4.2
   UTP + trdrd → H2O + dUTP + trdox  (cytosol)

24. Cytidine-5'-monophosphate phosphohydrolase (rxn00363), EC 3.1.3.5, 3.1.3.5
   H2O + CMP → Phosphate + H+ + Cytidine  (cytosol)

25. ATP:cytidine 5'-phosphotransferase (rxn00365), EC 2.7.1.48
   ATP + Cytidine → ADP + CMP  (cytosol)

26. GTP:cytidine 5'-phosphotransferase (rxn00369), EC 2.7.1.48
   GTP + Cytidine → GDP + CMP  (cytosol)

27. ITP:cytidine 5'-phosphotransferase (rxn00707), EC 2.7.1.48
   ITP + Cytidine → CMP + IDP  (cytosol)

28. Cytidine aminohydrolase (rxn01368), EC 3.5.4.5
   H2O + H+ + Cytidine → NH3 + Uridine  (cytosol)

29. dGTP:cytidine 5'-phosphotransferase (rxn01510), EC 2.7.1.48
   dGTP + Cytidine → CMP + dGDP  (cytosol)

30. ATP:CMP phosphotransferase (rxn00364), EC 2.7.4.14
   ATP + CMP ⇌ ADP + CDP  (cytosol)

31. Carbon-dioxide:L-glutamine amido-ligase (ADP-forming, (rxn00414), EC 6.3.5.5
   H2O + 2 ATP + L-Glutamine + H2CO3 → 2 ADP + Phosphate + L-Glutamate + H+ + Carbamoylphosphate  (cytosol)

32. Carbamoyl-phosphate:L-aspartate carbamoyltransferase (rxn01018), EC 2.1.3.2
   L-Aspartate + Carbamoylphosphate → Phosphate + 2 H+ + N-Carbamoyl-L-aspartate  (cytosol)

33. Orotidine-5'-phosphate:pyrophosphate phosphoribosyltransferase (rxn01362), EC 2.4.2.10
   PRPP + Orotate → PPi + Orotidylic acid  (cytosol)

34. ATP:dTMP phosphotransferase (rxn01513), EC 2.7.4.12, 2.7.4.9
   ATP + dTMP ⇌ ADP + dTDP  (cytosol)

35. Deoxycytidine aminohydrolase (rxn01800), EC 3.5.4.14, 3.5.4.5
   H2O + H+ + Deoxycytidine → NH3 + Deoxyuridine  (cytosol)

36. TRDR (rxn05289), EC 1.6.4.5, 1.8.1.9
   NADP + trdrd → NADPH + H+ + trdox  (cytosol)

37. 2'-Deoxyuridine 5'-diphosphate:oxidized-thioredoxin (rxn06075), EC 1.17.4.1
   UDP + trdrd → H2O + dUDP + trdox  (cytosol)